Traes_2BL_9CD6E043A targets (part 12 of 14)
Triticum aestivum, PlantRegMap

Genes with the motif in their promoter, continued:
Traes_1BS_296641DAB, Traes_1BS_A54FE0E6B, Traes_1AS_22FFA416C, Traes_5BL_CF41A0816, Traes_4DL_9FBA93015, Traes_5BL_54EA71BF9, Traes_5BL_0948B4BFA, Traes_5DL_7C4757315, Traes_7DS_69758894C, Traes_6DL_936F83A4F, Traes_5BL_17B57B39D, Traes_1AS_36865F81C, Traes_3DL_2A4730805, Traes_7DS_E1780F821, Traes_2AS_B1012274C1, Traes_5BL_79B9D50251, Traes_4DL_EE91221FC, Traes_1AL_EA8BACE9E, Traes_2BS_ECC74F149, Traes_4AL_2E796609C, Traes_7BL_FB212B9AE, Traes_5DS_0188CB5B2, Traes_5DL_BF4213CF4, Traes_5AL_44362F3EE, Traes_1AL_E7E81315A,
Traes_7AL_5D598A9181, Traes_7AS_CB5C10D02, Traes_2DL_0AFED145B, TRAES3BF051700010CFD_g, Traes_7DS_943233EC4, TRAES3BF267200020CFD_g, Traes_2BL_9013488F3, Traes_4DS_D1C345CDE, Traes_2AL_FE1C7ECBA1, Traes_7BS_7E9748831, Traes_2BL_A60E22001, TRAES3BF026800020CFD_g, TRAES3BF073300140CFD_g, Traes_2AL_31566F0BB, Traes_7DL_70FDF85F0, Traes_6DL_459FEB335, Traes_2AS_43B4234B7, Traes_5BL_32FA43577, Traes_2DL_10E6885D8, Traes_6AS_648C9F64F, Traes_2DS_5B2DCCCBD, Traes_2BS_A7C44D5DA, TRAES3BF104900090CFD_g, TRAES3BF087200020CFD_g, Traes_2AL_449131A4A,
Traes_1BS_0FB05D6C4, Traes_3DL_4ECE85DE1, Traes_3AS_FD533FE2B, Traes_5BL_57C4F661E, Traes_5BS_90796C6CA, Traes_1DS_9E9ED97CA, Traes_4BS_C6D5E25DA, Traes_1BL_6A87A3D7A, Traes_7AL_D7686F2CF, Traes_7DL_97E9B7A97, Traes_7DS_6DFA5B7F2, Traes_7DL_8BD588C13, Traes_1BL_08110C1AF, Traes_6BL_B1B21B021, Traes_5BL_3BF8AF434, Traes_5BL_F05005DE1, Traes_7DS_B8D8503093, Traes_7BL_22BD62116, TRAES3BF268900020CFD_g, Traes_2BS_DB7A3CB5B, Traes_4AS_745A8385E, Traes_1AL_FB8604997, Traes_4AL_AA6783CC4, Traes_5DL_21529A726, Traes_5BL_B66B801E5,
Traes_5DL_CBACC821F, Traes_4AL_075CB36AB, Traes_5DL_4FCDCE11D, TRAES3BF013300020CFD_g, Traes_5AL_82D163E78, Traes_3DL_416E228F3, Traes_7DL_74740E26C, Traes_1BL_7E530A3A31, TRAES3BF021600100CFD_g, Traes_6BL_55882F049, Traes_3AL_67F605C27, Traes_7DS_6A163440B, Traes_7DL_5758C6DBF, Traes_6DL_6C1ACB92E, Traes_7DL_C351A98B2, Traes_2AL_E917722EE, Traes_5DL_17A1AF8CC, Traes_1AS_A6C4844CD, Traes_6BS_59D647C2C, Traes_5DL_E85FB920C, Traes_7DL_B162F857F, Traes_2DL_5731F5444, Traes_1BS_CE58290DD, TRAES3BF266400010CFD_g, Traes_1DL_2281CE72C,
Traes_2BL_3C2184ED4, Traes_1BS_F84B94DC8, TRAES3BF280200010CFD_g, TRAES3BF011000020CFD_g, Traes_6BL_6D5582E03, Traes_6AS_39971C41C1, Traes_1AS_5AD13CB6B, TRAES3BF072400210CFD_g, Traes_3AS_98C9AD113, Traes_4AL_3C11D1759, Traes_2AL_726B85AD3, TRAES3BF017900020CFD_g, Traes_1DS_E89ABDAC6, Traes_6AL_3EC6089A6, Traes_6BL_5BD1DEAB3, Traes_5BL_877AD3678, Traes_2DS_1D89E0C7E, TRAES3BF014000020CFD_g, Traes_7DL_B96174C1B, TRAES3BF181800020CFD_g, Traes_5BL_0C2E9CD85, Traes_2AL_5D1EF96F1, Traes_7BS_96598995D, Traes_5DL_34840E018, Traes_3AL_5D9805BF9,
Traes_7BS_6EBE7C904, Traes_1AL_12C7665B7, Traes_2BL_72B6D504E, Traes_3B_DB5D7AA5B1, Traes_2BL_68622D93C, Traes_1BS_A31E8A897, Traes_2AL_C37A263D9, Traes_5DL_C47F92764, Traes_2DL_3ECE8D5F5, Traes_6DL_0A287E82E, Traes_6DL_32BCE46FE, TRAES3BF048500010CFD_g, Traes_7AS_B02BB100C, Traes_2DS_4FD37331F, Traes_4BL_D79F55700, Traes_1BS_51DD23078, Traes_2DL_1971382A0, Traes_4AL_C8F8EA97C, Traes_1BL_B138B0027, Traes_4BS_4D478F6B3, Traes_7DL_DCBF1C196, Traes_1DS_CC44C30ED, Traes_5DL_E15C27E9B, Traes_7DS_95FB6F343, Traes_6DS_F85055326,
Traes_4BL_1629B8212, Traes_3B_F86EE5128, Traes_7BS_AA539F8C6, Traes_4DS_A4C6E51AC, Traes_2DL_C0475B442, TRAES3BF091400140CFD_g, Traes_1AS_9B0AFF865, Traes_2AS_8623E1AB9, Traes_2AL_0A0144645, Traes_5DL_7CD1EEC41, Traes_7BL_DA88B14A8, Traes_1DL_830AD8A05, Traes_2DL_DE2B3800F, TRAES3BF012800070CFD_g, Traes_4AL_0431FD132, Traes_2DL_FE9014579, Traes_7DL_DEA8651C2, Traes_5DL_032EB6D58, Traes_1BS_E9A9CB13C, Traes_2BS_D37BB541B, Traes_7AS_E974CD901, Traes_5DL_7222DCC39, Traes_7DS_A4A794079, Traes_5BL_8B14EE1E0, Traes_2DS_CC522136E,
Traes_2DL_9FC19CCF8, Traes_4BS_5C6D94EBF, EPlTAEG00000002695, Traes_5BL_4259BD42C, TRAES3BF007300570CFD_g, TRAES3BF072400060CFD_g, Traes_5BL_1A811E441, Traes_2BL_0FBE3880E, Traes_5DL_BC501B3FC, TRAES3BF175100090CFD_g, Traes_2BS_FE00DFD86, Traes_6DS_3FEEFA0CA, TRAES3BF010400090CFD_g, Traes_5BL_4AF08A25A, Traes_7DS_D0C0628B2, EPlTAEG00000007324, Traes_1AS_68C560D6D, Traes_6DL_EEB5BD8A2, Traes_4DS_93E2CE046, Traes_1BL_09FA2A119, Traes_7BL_369527295, Traes_1BS_FB5EFAEBB, Traes_5BL_1292E81B3, TRAES3BF086500060CFD_g, Traes_3AL_CAE680EBE,
Traes_3B_1943DBE89, Traes_5BL_44E3609A7, Traes_4AS_271282074, TRAES3BF001900060CFD_g, Traes_4BL_2DC69E686, Traes_6AL_CFD285194, Traes_3AS_BB5132E0C, Traes_2DS_A2390357D, Traes_4BL_A5E366742, Traes_6BL_F330E7BCB, Traes_7AS_8E09FE045, Traes_7DL_9EF4354F6, Traes_1AL_B0EAE92EE, Traes_2DS_FF9614A8B, Traes_2BL_1FE4436E9, Traes_4AL_291072FA8, Traes_4AS_608FEB71B, Traes_2DS_4C162DAFF, Traes_6AL_6C83EA2A1, Traes_1AL_59BADC478, Traes_2BL_2A661DF3C, Traes_1DL_7868C5B58, EPlTAEG00000002451, TRAES3BF079700080CFD_g, Traes_3AL_38FF42AD51,
Traes_7BL_4D6229D75, Traes_2DS_9AAA669E3, EPlTAEG00000002663, Traes_3DL_868200E79, Traes_2AS_E1D0B2CE3, Traes_3AL_12B53AB09, Traes_1AL_446F3325D, Traes_7AS_921883BE6, Traes_6DS_5C6F70C32, Traes_4BS_1D658E96D, Traes_4AS_8E7D137781, Traes_5DL_6EA9B0076, Traes_2BS_5711385CA, Traes_1BL_4D25A4554, Traes_5BL_3F974DAE8, Traes_7DS_C2055ACDB, Traes_4AL_E38110453, Traes_2BL_DCE46A22E, Traes_4BS_7A57F7E62, Traes_5BL_298D4A0B21, Traes_2BS_A22F0E3381, TRAES3BF061700100CFD_g, Traes_2BL_B64F61BB8, Traes_6AL_9B7298275, Traes_6DS_2FDAB3BA0,
Traes_2BL_81FAC06A5, EPlTAEG00000006677, Traes_6DS_EA69D7F14, Traes_2AL_E3AFEC6501, Traes_7AS_CA48D4C70, EPlTAEG00000009606, Traes_5BL_6A7F8A7CC, TRAES3BF136600080CFD_g, Traes_1AS_972AA6CB4, Traes_1BL_3CBD26C8A, Traes_2BS_A453E0886, Traes_6AL_0B45BE15F, Traes_1BS_FA63B7AB8, Traes_5BL_209E434C5, Traes_7DL_054ECBD76, Traes_5BL_8A11183FD, Traes_2AS_2BE360695, TRAES3BF050800320CFD_g, Traes_2AS_0C6E89B86, Traes_5BS_39B20151B, Traes_6DS_3D1A837E3, Traes_5BL_DF8D1B819, Traes_3AS_0CD56F04D1, Traes_4AL_783D5A8DE, Traes_4BS_06D37DA57,
EPlTAEG00000009216, Traes_5BL_F194010C6, Traes_2DL_4F466DC6F, Traes_5DL_3F2DF091A, Traes_2BS_EAEF7762A, Traes_1AL_B1D1B1328, Traes_4DL_2CFCB596D, Traes_7AS_A6F7A75B9, TRAES3BF046700010CFD_g, Traes_5DS_52F4A7A4E, TRAES3BF046100020CFD_g, Traes_2BS_EF4964AE8, TRAES3BF031200020CFD_g, Traes_7DS_884757158, Traes_4BS_A8F01CCC5, TRAES3BF227800010CFD_g, Traes_7BL_56B80DB6F, Traes_5BL_0E631C9F8, Traes_2AL_F88A55F4F, Traes_7DL_8531B012A, TRAES3BF116200200CFD_g, Traes_6DS_2ED8299A11, Traes_2DS_89764CC77, Traes_4DS_5BA9850BC, Traes_4AS_4EB37F546,
Traes_6DL_1B77BC5531, Traes_2DL_D2EA554EA, Traes_3B_2B7B665A9, TRAES3BF108700110CFD_g, Traes_7DS_E82864396, Traes_5BL_9581C95D5, Traes_3AL_39AE35DEA, Traes_5DL_45FA43959, Traes_4BS_B9D1E9C99, Traes_5BS_9584239E51, Traes_2DL_E067857D8, Traes_5BS_4DE52F9BA, Traes_4AS_1796AD49F, Traes_2BL_18075E35B, Traes_7BS_80B499B9F, Traes_4AL_77443F71A, Traes_5AL_48656183D, Traes_2AS_C9478383B, Traes_7AS_07948E1ED, Traes_1BS_3C7F75D5F, Traes_2BL_04558346B, Traes_1AL_5FFFBAB47, Traes_6DL_AA95B2246, Traes_7DL_F849918EA, Traes_2BS_EDD7B86A3,
Traes_2AL_CC6133527, Traes_6BS_C0541C405, Traes_2AS_BD83435B7, TRAES3BF045000020CFD_g, Traes_1DS_D03D0178D, Traes_5DL_1DBDCFB87, Traes_5BL_6231D2EE7, Traes_1DL_83E665871, TRAES3BF027200030CFD_g, Traes_6AS_5F9380E0C, Traes_3AL_7ED64D0AF, Traes_4AL_8326536F6, Traes_2BL_A88B1101E, Traes_4BS_1D85ABB56, TRAES3BF090300100CFD_g, Traes_1BS_9DCBAC6D4, Traes_5BL_D88C59519, Traes_2BL_1E6422363, EPlTAEG00000004191, Traes_2AS_DA8663E93, TRAES3BF091400260CFD_g, EPlTAEG00000001036, Traes_2BS_72B983B92, Traes_2BL_7D03FCD5D, Traes_2BS_FCF3FE9B7,
EPlTAEG00000006491, TRAES3BF161700020CFD_g, Traes_2BL_A8FA2D24C, Traes_2BS_A5BF49CE9, Traes_6AS_4F2C5E752, TRAES3BF130100050CFD_g, Traes_1BL_352EF1054, Traes_6DL_3D072DB07, Traes_4DS_9B8CBAEA3, Traes_2BS_7135D68C5, TRAES3BF091800100CFD_g, TRAES3BF057800050CFD_g, Traes_7BS_1D9F44049, Traes_2AS_503655836, Traes_6AL_E8CBF8FDB, TRAES3BF058100170CFD_g, Traes_4BS_E7CF77360, Traes_7AS_D10F8AE1F, Traes_6BL_96B1E804F, Traes_1BL_D91E75329, Traes_2BS_BC9A785AC1, Traes_7BS_E0C295B7E, Traes_2BL_4E6E2CBE2, Traes_1BS_3A4BE64C7, TRAES3BF090400120CFD_g,
Traes_5BS_8EB3835BD, Traes_7AL_3363AD1E0, Traes_3AL_ED07B54F0, Traes_4AL_64C5A9749, Traes_7AL_17EF1FF01, Traes_1DL_8B761D07B, Traes_1DL_B51EC7F07, TRAES3BF091100180CFD_g, TRAES3BF073300060CFD_g, Traes_7AL_30F5D9448, Traes_6BS_124AE243B, TRAES3BF049800170CFD_g, Traes_6DS_A3B8C7F92, TRAES3BF018200040CFD_g, Traes_1BL_569B2BCB0, Traes_2DS_9FEE99EF1, Traes_2DL_C29D744FC, TRAES3BF040600010CFD_g, Traes_2BL_98BE793F0, Traes_2AL_0ADBF3D27, TRAES3BF051700020CFD_g, Traes_6AS_3919B7243, EPlTAEG00000005524, TRAES3BF069300050CFD_g, Traes_4BS_626E24EB7,
Traes_5DL_63DF8D609, Traes_7DL_62F01AA40, TRAES3BF058400040CFD_g, Traes_2BL_1D6AAB124, Traes_2BS_271E1CF6E, TRAES3BF109900070CFD_g, Traes_5BL_DC6216475, TRAES3BF057900010CFD_g, TRAES3BF059100010CFD_g, Traes_7BL_0F1408688, Traes_6AL_354820208, Traes_1BL_AE89EBC19, Traes_2BL_2C93D6642, Traes_7DS_D154B15DF, Traes_6AL_ACAF63E5F, Traes_2AL_DF03A4B48, Traes_2AL_3D4F33453, Traes_3B_8B9B2BEA1, Traes_5DL_0EE784DD9, TRAES3BF016000020CFD_g, Traes_5BL_283E81228, Traes_5BS_B5CE4AD17, Traes_7AL_52779A5E2, Traes_2AS_6345FCE27, Traes_5AS_5A9CBBAB8,
Traes_4AS_A03AC635D, TRAES3BF079900090CFD_g, TRAES3BF042000040CFD_g, Traes_5BL_0FC14FBC5, TRAES3BF116200030CFD_g, Traes_1BL_60A56C455, Traes_5AS_FC3C5CA46, Traes_7AS_9DFD81CC9, TRAES3BF171300030CFD_g, Traes_7DL_7BE12F3A0, Traes_4BL_D5F98BD71, Traes_2AL_104945FD6, Traes_1DL_61DD6D40F, Traes_4BS_4E68C8E47, Traes_5DL_FADF5D953, Traes_1BS_277818F85, Traes_2BL_809338986, Traes_2BS_E05D74F60, Traes_4DL_99D225CFC, Traes_2BL_96F751C9E, EPlTAEG00000004451, Traes_4BL_30DAAFF6A, Traes_2BL_15E6FB482, Traes_2AS_310D429E1, TRAES3BF079300010CFD_g,
TRAES3BF048200090CFD_g, Traes_3AL_1E4FFD4BC, Traes_6DL_F16253948, Traes_6AL_CD2780FD6, TRAES3BF060600150CFD_g, Traes_6AS_6C7C4893E, Traes_5BL_209D4B5DC, Traes_1BS_630C755A0, Traes_4AL_BC704AB76, TRAES3BF036800080CFD_g, Traes_4AL_A710BA481, Traes_2BL_D718E27A9, Traes_7AS_F5F9BE729, Traes_2BS_456235DA9, Traes_5DS_2D7CED319, Traes_4DL_0495CA3EA, Traes_6AL_52C787626, Traes_2DS_0638D08CD, TRAES3BF035200080CFD_g, Traes_4BL_67D9A875E, Traes_4AS_AF461CAEF, Traes_2DL_036F2A3FC, Traes_7DL_57A842933, Traes_6DL_552D41920, Traes_2AL_92F9B8139,
Traes_1BL_884FA4347, Traes_6AL_55F19F0C7, TRAES3BF024700310CFD_g, Traes_1DS_B212BEF3B, Traes_4BS_6C8C96440, Traes_7DS_1D4E52BA5, Traes_3AL_7F9A9BF41, TRAES3BF004400050CFD_g, Traes_3AL_4A037BB30, Traes_7AS_2FC05C50E, Traes_4BS_8D508569E, EPlTAEG00000009334, Traes_2DS_00DB0399E, Traes_5BL_7EBF3175A, Traes_7DL_75D5AD718, Traes_4AS_5535CF08E, EPlTAEG00000007784, Traes_4BS_9F5613FBB, Traes_2BL_3F37B020B, Traes_7BS_C3E329BD2, Traes_4DS_8441B901C, TRAES3BF118300050CFD_g, TRAES3BF099200030CFD_g, Traes_7DL_9589FBBE5, TRAES3BF035300010CFD_g,
Traes_5BL_2A8C54C5C, Traes_6DL_B0C13F955, Traes_1DL_6B2D8E6E9, Traes_6DL_EEF0D4C9C, Traes_1AS_53644DBEA, Traes_2DL_53A42F39A, Traes_1BL_D13F0A12B, Traes_7BL_4A7BD2449, TRAES3BF042100090CFD_g, Traes_2BL_44AF6C8FD, Traes_2AL_E5A33D194, Traes_7DS_D661C8118, Traes_6AL_16008D7B1, Traes_7BS_E5BB06A40, Traes_7DL_357BEB7B0, EPlTAEG00000007278, Traes_1AS_94DFAE3D5, Traes_4BS_6E1F2D12C, Traes_7DL_2F52DA66F, Traes_5AL_429377A2A, TRAES3BF168600080CFD_g, Traes_1BS_0BC4AEF86, Traes_5BL_4FFD338401, Traes_6DL_62C36149A, Traes_1BL_D02A6084B,
Traes_1BL_369772869, TRAES3BF057700010CFD_g, Traes_1BS_7E11DD20D, Traes_4BL_B29BCA1601, EPlTAEG00000001353, Traes_5DS_A0074F7DC, TRAES3BF024200050CFD_g, Traes_5BL_6A60AE40E1, Traes_1AS_E357227FD, Traes_2AL_8A030D048, TRAES3BF086900030CFD_g, Traes_1AL_76A6BB613, Traes_3AS_C5F292489, Traes_4BS_8A3624C6A, Traes_3AL_25A5F6B55, Traes_4AS_33F061045, Traes_4BL_14F91151E, Traes_5BL_5CD01D22C, EPlTAEG00000008393, Traes_5BS_DB0F23CA4, TRAES3BF047000010CFD_g, TRAES3BF051000010CFD_g, Traes_7BL_998EC9F74, Traes_2AS_C04C80450, Traes_7AS_C309559E5,
Traes_2DL_58E265E98, EPlTAEG00000002600, Traes_7AS_BE2AA7ACB, Traes_2AS_131C4C526, Traes_2DL_41584E9AF, Traes_6AS_39971C41C, Traes_1AS_6B49D5A701, Traes_4BL_A7C76FFE4, Traes_2BL_F0E55F48E, Traes_2BL_1F682B0AD, Traes_3AS_D08B80F49, Traes_1DS_6B00100D9, Traes_4BL_7A4650881, Traes_2AL_C2E96D8E0, Traes_1BL_F14523046, Traes_5BS_2D6C53E86, TRAES3BF093600090CFD_g, Traes_7AL_60BCA711A, Traes_5BL_E78B79932, Traes_5DL_BB02CB81C, Traes_4AS_47330F290, Traes_3B_798C724AC, Traes_2DS_86168511B, Traes_7DL_C51E66A2A, TRAES3BF020100020CFD_g,
Traes_4BS_41D86ABA0, Traes_7DS_81341C52D, Traes_6AL_25B3725251, Traes_2BL_E3222439E, Traes_4DL_7A38599FD, Traes_2AS_6DF275227, Traes_2BL_98439EA10, Traes_6AS_FE95E87E91, Traes_7DL_2D36486FF, Traes_5DL_F1679611A, Traes_3AL_85E5B9193, Traes_3B_A92A72A3D, Traes_2DS_8D548B151, Traes_2AL_2EC22F658, Traes_2DL_9A67DCEEE, Traes_2BL_196CFF5FE, Traes_5BL_5BCA1F69E1, Traes_2AS_49C5C9B63, Traes_2BL_4C9714DB7, Traes_1AL_6FAE29AD8, Traes_6AL_97FD8CDCC, Traes_3AS_EF8D70BCB, Traes_4DL_D1E9B5EA4, EPlTAEG00000003487, Traes_2BS_163390FC4,
TRAES3BF076700020CFD_g, Traes_7DL_C1AEA1148, Traes_3AL_469BDE4E4, Traes_6AL_E9A292FCD, Traes_2DL_6E8EAFA1D, Traes_6DL_C2F558F7E, Traes_5BS_855C0C5F3, Traes_7AL_80967149B, Traes_4BS_8BA443474, Traes_4AL_90B80CAC5, Traes_2BL_09A0F0D2D, Traes_5BS_21F9814E6, Traes_3DL_135DC9007, Traes_7BL_5A99A6A24, Traes_7BS_803489ECB, Traes_3AS_A466B9ECC, Traes_4BL_1F8C28870, Traes_4BS_09485E9071, TRAES3BF273500040CFD_g, Traes_1BS_8A628FBB0, Traes_5DL_DDCEEBCDB, Traes_2AL_A7198751F, Traes_4DL_74A03B3BE, TRAES3BF278100040CFD_g, EPlTAEG00000002774,
TRAES3BF075800010CFD_g, Traes_1BL_BD8EBC16E, Traes_5DL_FB19DD1BE, Traes_6AL_C1941877C, Traes_7DL_31A23053A, Traes_4AS_3698CBB71, Traes_5BL_B27792F88, Traes_4DS_7F2F2671B, Traes_7BL_AA48048A7, TRAES3BF002200030CFD_g, TRAES3BF105800070CFD_g, Traes_2DS_15F511161, Traes_4AS_DF967F224, Traes_1BS_F114E4A2B, Traes_3AL_D45D61EB0, Traes_6DS_AB999987D, Traes_6DS_7C389C178, Traes_1DL_5FF5704D9, Traes_1AS_E96066022, Traes_5BS_83CDABBCF, Traes_5DL_95C0550E4, Traes_6BL_35D28B7FF, TRAES3BF044200280CFD_g, Traes_1BL_3CADBB1AE, Traes_3AS_7EE1209A9,
Traes_5BL_70D2485B2, Traes_3B_92BB4A757, Traes_2DS_FE40FC64C, TRAES3BF092000030CFD_g, Traes_1AL_3E87FA48B, Traes_6DL_9B9465CF5, Traes_2BS_A27D70D12, TRAES3BF026500090CFD_g, Traes_3AS_6E07D44CE, Traes_1DS_E29CA4F68, Traes_2AS_9ADD06F95, Traes_2BL_350C6D543, Traes_2AL_F215A8C60, Traes_5BS_0F66C6171, Traes_6AS_E9FDEB4161, Traes_4AL_B6F28DB58, Traes_5AL_0CC44448F, Traes_5DL_1544B365B, TRAES3BF021800220CFD_g, Traes_4DL_F838C879B, Traes_6DL_A4492DF02, Traes_4AL_1E9C37327, Traes_4BL_027B40E49, Traes_2DL_899CF26AD, Traes_1BL_A219F0B34,
TRAES3BF054800060CFD_g, Traes_5BS_6728B287D, Traes_4DL_C9CBE5A1D, Traes_6DS_6B874EB85, Traes_5BL_540D6DBDC, Traes_7DS_83A8CD00B, Traes_6DS_CA4C01DEF, Traes_4AL_6A62C7E16, EPlTAEG00000008553, Traes_1AS_BBA61C13B, Traes_5DL_62AE40EAD, Traes_4DS_3238E9610, Traes_6BS_2F108C5BB, Traes_5BL_D4C544607, Traes_4DS_D2C63F655, TRAES3BF035200250CFD_g, Traes_5BL_B0B6E39DC, Traes_2AL_086AC710D, Traes_7BS_28A1BD66A, Traes_5DL_43B874DB1, Traes_1DS_D65AB6BF8, TRAES3BF105800120CFD_g, Traes_6DS_A720DE7E0, Traes_2BL_DAA9A4B06, Traes_2BL_B06E350C2,
Traes_4AL_B252CB2F2, Traes_7DS_36982EAFC, TRAES3BF271100010CFD_g, EPlTAEG00000000737, Traes_5DL_B884D7675, Traes_5BL_1A6FFA35C, Traes_7DS_6354FF359, Traes_2DS_817FB30A1, Traes_4AL_7C6CAB5FF, TRAES3BF093600190CFD_g, Traes_7BL_946843C47, Traes_7DS_22BF4A84B, Traes_4BL_BA47C5DBB, Traes_2BS_999491428, Traes_6AS_7E626CE38, TRAES3BF097900040CFD_g, Traes_6DS_9EE760200, Traes_1AL_BBF76C3B2, Traes_2BL_5AD9EF31F, Traes_6DL_45FA84C74, Traes_4AL_F4F5960D1, Traes_2DS_1AEB0F375, Traes_2DS_C53EC62E8, Traes_4BL_59A3F8A8E, Traes_4BL_AF807E1AC,
Traes_3B_B513CB8F11, Traes_5DL_AD8FDEC69, Traes_2AL_77E73EF0F, TRAES3BF171700200CFD_g, Traes_4AL_AC4724319, Traes_7DS_F2128E890, EPlTAEG00000006392, TRAES3BF113100010CFD_g, Traes_5DL_0CE0D77011, Traes_7DL_F8AF46FFE, Traes_4BL_96686D10D, Traes_5BS_2A0BD72CE, Traes_7DL_DF8D467AA, EPlTAEG00000006134, Traes_1DL_3D0733EA8, Traes_7DS_E5CA0EE73, TRAES3BF116600030CFD_g, EPlTAEG00000008741, Traes_3AS_BF0DE4B3D, Traes_2BL_DADDEF6D8, Traes_2DS_9B301D4F8, Traes_4AS_1C83197D7, Traes_7DS_44A6EA49C, Traes_6AL_1E50E20AB, Traes_1BS_F25D02BF4,
Traes_2AL_075E36E27, EPlTAEG00000000334, Traes_2BL_D9D644AE3, Traes_4DS_2A5B4C4C4, Traes_5BS_C088FFD8B, TRAES3BF109900010CFD_TG, Traes_1AS_6C84785B3, Traes_2AS_5A9348E72, Traes_4AS_AF7143BFC, Traes_1DL_51FD59ACA, TRAES3BF027700150CFD_g, Traes_6AS_26E908F59, Traes_1AL_9635FFF35, Traes_3AS_256A57167, Traes_1AS_8EBE61184, Traes_6AS_6090A6206, Traes_5DS_CA7EFFF42, Traes_6AS_63E14DFFC, Traes_4BL_48EFAA305, Traes_7DL_BEDBC6302, Traes_5DL_39AEA46BF, Traes_5BL_2F554BDAC, TRAES3BF177500090CFD_g, Traes_5DL_8547B9A26, Traes_2AS_62FFF598C,
TRAES3BF108400020CFD_g, TRAES3BF098600040CFD_g, Traes_5DL_C1D34947C, Traes_5DS_62F44BE2B, Traes_7AS_06AF2175D, TRAES3BF065400170CFD_g, TRAES3BF279900040CFD_g, Traes_4AS_E58FD55B5, Traes_1DS_3B91A8AF9, Traes_4AL_C1D3DC55D, Traes_7AL_C0C01CA86, Traes_2DS_67F1BF544, Traes_2AL_6ECD0A61A, Traes_5BL_CF2DC2119, Traes_2BL_70963418B, Traes_4AL_533D28C9B, Traes_4DL_9D525390D, TRAES3BF052700030CFD_g, Traes_5BL_553BE31FE, TRAES3BF028700060CFD_g, Traes_4AL_B4D6FEA07, Traes_5DS_5AB796828, Traes_2BS_F31EF82CE, Traes_5BL_B59027317, Traes_1BL_9DDD4D7DE,
Traes_1DS_F3A99134B, Traes_2BL_F4A606767, Traes_6DS_BD6C73516, Traes_4DL_A4C8C48DF, TRAES3BF014100010CFD_g, Traes_7AL_B5E182FD6, Traes_5BS_6CEFA0201, TRAES3BF115000070CFD_g, Traes_6AS_D1274A812, Traes_2DL_5168F5470, Traes_5BL_CFCBFDA99, Traes_7AL_219572879, Traes_1DL_EDA01D0CD, Traes_1AS_5BB65F2F6, Traes_4AS_85A9320F4, Traes_6AL_149A16A84, Traes_6DL_31426544C, Traes_1DS_125A395C1, Traes_6AL_54260E477, Traes_2BL_41F803764, TRAES3BF053000030CFD_g, Traes_7DL_4C9B51BF6, Traes_4BS_674C570B5, Traes_2DS_1966D084E, Traes_5BL_E529AF3E8,
Traes_6DL_9B4BD06C9, TRAES3BF164100040CFD_g, Traes_4DS_887D3854D, Traes_5BL_8D23DFA4A, Traes_5BL_27472CB6F, Traes_6DL_2C3EC4BAB, Traes_5BL_D749C6829, TRAES3BF069300010CFD_g, Traes_7DS_A9DCF5F38, EPlTAEG00000004752, Traes_2DL_7B89F6583, Traes_1AS_01578AA9D, Traes_1BL_257D144A8, TRAES3BF085400030CFD_g, TRAES3BF012500070CFD_g, Traes_5DS_4BAAAC0CD, Traes_7DL_511B224DF, Traes_2BS_95EBFD9F6, Traes_2BL_529234331, Traes_7BS_D6F7C6196, Traes_2BL_26E4C7DD0, TRAES3BF035500020CFD_g, TRAES3BF152900020CFD_g, Traes_7DL_D9AC1A61B, Traes_5BL_7F9C7D6A4,
Traes_5DL_6BF1A2FC4, TRAES3BF090100050CFD_g, Traes_2BS_7E7E33943, Traes_1DL_1A7236B5B, Traes_5DL_76EE0D589, Traes_2AS_697562C77, Traes_6DS_B551E20EA, EPlTAEG00000001785, Traes_6BS_C730D1DDD, Traes_2BL_454DE91D3, Traes_1BS_B97B72C87, Traes_5BL_90D8A7802, Traes_1AL_0BA66AE56, Traes_2BL_DFC33FBF4, Traes_5DL_9D4164773, Traes_4DL_978C600B5, Traes_7DL_5383AC7EF, Traes_7DL_95CF01736, Traes_6AL_EE67ADCBF, Traes_4DS_BA92132AD, Traes_6AL_69AEDA2BE, Traes_1DL_C305D3749, Traes_5BL_FB5052CEC1, Traes_1DL_8856396E1, TRAES3BF082300020CFD_g,
TRAES3BF027700040CFD_g, Traes_5BL_FE4793D6A, Traes_5DL_9FDCF5E9C, Traes_4DS_4466EB786, EPlTAEG00000008356, Traes_5AL_54F60C317, Traes_2AL_1855F06E3, Traes_6BL_F4EAC5B5E, Traes_2AS_CB4425F61, Traes_7DL_2BF5ECDD8, TRAES3BF011100080CFD_g, Traes_7AL_C30BEC9CE, Traes_2BS_6DCA911CE, Traes_1DL_562AB3E5D, Traes_7DL_6DAC225CF, Traes_2AL_86C48278D, Traes_7AS_46F7C3B58, TRAES3BF017100030CFD_g, Traes_6AS_CFE0C9A41, Traes_7AL_ADBB39E9C, Traes_2BS_B65714572, Traes_3DS_180235860, Traes_5BL_CDC2BDD471, Traes_4BS_B3CC8E408, Traes_2DL_EB48CF80C,
Traes_1BL_341EA3D4A, TRAES3BF065400230CFD_g, Traes_2BL_E1123F57B, Traes_7AS_B9AB23B80, Traes_1DL_37B18BED3, Traes_7DS_ADAEBF1B5, Traes_7DL_626601AB5, Traes_6DL_31C0EE45D1, Traes_5BL_2111E509E, Traes_1AL_B1670498C, TRAES3BF136100030CFD_g, Traes_4AS_78FDA0991, Traes_6AS_7468DD2B7, Traes_5DL_DA8C73227, Traes_2AS_D5901488D, Traes_4BL_64B3F2E63, Traes_7DL_B3633A8AF, Traes_2AL_A178D0936, Traes_7AS_0EE9940971, Traes_4AL_A968ABA88, Traes_5DL_C3AE031ED, Traes_4BS_69348DCA4, Traes_1BS_29834F374, Traes_4AS_61277E38D, Traes_5BL_0663965E9,
EPlTAEG00000005328, Traes_1BL_AE1444DB0, Traes_4AL_BB0430599, Traes_2DS_AA3E486F3, Traes_5DL_BD4307B6F, Traes_2BS_CCF195D52, TRAES3BF016700030CFD_g, Traes_4DL_162D01127, TRAES3BF040600040CFD_g, TRAES3BF064300010CFD_g, Traes_4BS_829218458, Traes_4BL_762F09E09, TRAES3BF037900050CFD_g, Traes_1DL_69308EF5E, Traes_5BS_6116B4926, Traes_6AS_710E62055, Traes_6DS_DBB150A6A, Traes_2AS_C2E62F932, Traes_6AS_947012B48, TRAES3BF059600050CFD_g, Traes_5DL_B14EBEE37, Traes_1BS_FE4B1E11A, TRAES3BF055300040CFD_g, Traes_1BL_E861D2D21, Traes_4AL_BAF4EA53B,
Traes_5DL_F789272F7, Traes_6DL_6ED88425D, Traes_4BS_CF5BA0988, Traes_7BL_1EF051BA2, TRAES3BF115200010CFD_g, TRAES3BF092500010CFD_g, Traes_2BL_512057102, Traes_4DS_6F6CAA881, TRAES3BF089000190CFD_g, Traes_7DL_32EEA9748, Traes_2AL_BC34A144A, Traes_6AS_2C2D20C5D, Traes_5DS_CB3830B22, Traes_7DS_0B49D34D6, Traes_2AL_738E44140, Traes_2DS_4F83E987A, TRAES3BF064500030CFD_g, TRAES3BF000600030CFD_g, Traes_1AL_75166A6E7, Traes_2DS_51CCC69F4, Traes_5DL_E62BE613E, Traes_1DS_06B2330A5, TRAES3BF144700070CFD_g, Traes_2BS_C9299F976, Traes_4AS_636DF8B4C,
Traes_2AL_0F6C79FDA, Traes_2BL_A5BFA97B9, Traes_5DL_9A75E8557, Traes_5DL_0107C8C3A1, Traes_6DL_416FF03E2, Traes_4DL_35A4A8D9A, TRAES3BF010700010CFD_g, Traes_7BS_6A3290A89, Traes_4BL_A8CC870BE, Traes_1DL_58E642BD0, Traes_4DL_2BBEF8CD2, Traes_2BS_6DB91427E, Traes_4AL_0C8DFDE2B, Traes_1AL_F38AD64AE, TRAES3BF044000060CFD_g, TRAES3BF059400030CFD_g, TRAES3BF136000050CFD_g, Traes_2AL_A0AFAC287, TRAES3BF074800080CFD_g, Traes_6DS_AFF268B3B, Traes_1AS_3E09368A5, Traes_2AS_1C2174244, EPlTAEG00000006621, Traes_2DS_6CCBE2BA7, Traes_4DL_26ECC8DDC,
Traes_3B_2FE27D408, Traes_2BL_00AE7566B, Traes_1BL_921B59F2E, Traes_2BL_295397D93, Traes_1BL_B3ED1460B, Traes_4DL_5A9B01657, Traes_5AS_F14DBBA24, Traes_7DL_37691A994, Traes_4AL_2AF93C16B1, Traes_4BL_66ED55B9E, Traes_2DL_96644BB09, TRAES3BF011100020CFD_g, TRAES3BF101100020CFD_g, Traes_7DL_B3141A94A, Traes_1AL_660708662, Traes_6DS_2128F09531, Traes_1BS_A4FD92A76, Traes_2DL_38738FFB7, TRAES3BF001600030CFD_g, Traes_1AS_8081178CD, Traes_5BL_7B5CEEEA7, Traes_2BS_9DB68FC47, Traes_4AL_31E7728B5, Traes_1AL_E1522FC5D, Traes_1BS_E7702D25C,
Traes_2BL_DA9B9D20B2, Traes_4BL_BE1548AB4, TRAES3BF042500060CFD_g, Traes_7DL_E83413755, Traes_5BL_E9EAD042A, Traes_2DS_29ED1D7E0, Traes_1AS_788343393, Traes_2BS_A200BF530, TRAES3BF155700060CFD_g, Traes_1BS_C6599EAB0, Traes_5BS_583F52AA5, TRAES3BF078500360CFD_g, TRAES3BF030500030CFD_g, Traes_7AS_083B62ECE, Traes_6AS_85133E85F, Traes_3B_9B8E20A29, Traes_2BS_B296754F9, Traes_5BL_865C43111, Traes_2DL_C09836E90, Traes_6AS_67E068EB5, Traes_6AL_BFEEFB9EF, TRAES3BF088600030CFD_g, Traes_4AL_D9FD217F8, Traes_7AS_3EA2B7307, Traes_5DS_FDD00EE4A,
Traes_1DL_A13A0A18B, Traes_1DL_42FD0EC43, Traes_5BL_AEFD946B2, EPlTAEG00000000129, TRAES3BF019000070CFD_g, EPlTAEG00000002969, TRAES3BF012600040CFD_g, Traes_4BL_674E6B910, Traes_5DL_D9722CD9B, Traes_2BS_DF7826E9C, TRAES3BF104900010CFD_g, Traes_1DS_D0CB212BB, Traes_7DL_63118F92C, Traes_1AL_3522B10C8, Traes_5DS_81917280C, Traes_1DL_8C6F45134, Traes_2DL_097D119DE, Traes_1BL_2DD49933B, Traes_6AL_F80E569D0, Traes_6BS_C097D4DD4, Traes_7BS_F77C7E591, EPlTAEG00000002287, TRAES3BF060100050CFD_g, Traes_4BS_6DF35BC79, TRAES3BF043700240CFD_g,
Traes_7DL_12C8D338E, Traes_5BL_A07DDDBA0, Traes_4DS_E6735FE09, Traes_1BS_A170A3F8F, Traes_2AL_07C3904E3, Traes_1BS_C1E5BBED1, Traes_6DL_5EDB25BE1, Traes_1BL_D16F17146, TRAES3BF272900030CFD_g, Traes_4AL_C0AD625CC, Traes_2DL_35F8C13C2, Traes_5BL_2F6A611D6, Traes_6DL_9FAEC67A9, Traes_4DL_A2012EA68, Traes_6BL_B706DF460, Traes_5BL_14C8FE0DE, Traes_4AL_D5A87654A, TRAES3BF155700030CFD_g, Traes_2BL_FFF96039E, Traes_5DS_3DD5E3FE2, TRAES3BF267300040CFD_g, TRAES3BF113200080CFD_g, EPlTAEG00000008020, Traes_1DS_6BA87D1DA, Traes_5BL_83737603B,
Traes_4BL_111461502, Traes_4AS_7600732D9, Traes_4AL_E4E1E5855, EPlTAEG00000001200, Traes_4BL_5935B2B3A, Traes_7BL_E5AB714C4, Traes_4DS_786E68ED4, Traes_4AS_97A5D8F2B, EPlTAEG00000000043, Traes_5BL_86A6A1185, Traes_5DL_753A1DCA0, Traes_2DS_BD3856CD8, Traes_1BL_9A01916D0, Traes_2DS_7DAA4A239, Traes_4BS_389EFB38F, Traes_5BL_FB5052CEC, Traes_1BL_B34F44FC1, Traes_1AS_12E5ECBE2, Traes_6AL_3B2EC17FE, TRAES3BF064800140CFD_g, Traes_5DL_3109449E1, Traes_2DL_9A5596BB0, EPlTAEG00000002708, TRAES3BF080100070CFD_g, Traes_2BS_C85D617A4,
Traes_5DL_CD17C5278, Traes_6AS_332F30482, TRAES3BF044200190CFD_g, Traes_5DL_254F23DBD, TRAES3BF020100050CFD_g, Traes_2DS_BCB7C3C11, Traes_2DS_9C0C983B2, Traes_6DL_89E04DF8E, Traes_7DS_9073D0928, Traes_6BL_3DFFABABA, Traes_4AL_EBFE0B287, Traes_5BL_7128E6FAB, TRAES3BF044500010CFD_g, Traes_2AS_E796AA6BA, TRAES3BF043600110CFD_g, Traes_7AS_78E520FAB, TRAES3BF068400010CFD_g, Traes_1DL_12D7F6060, Traes_5BS_258CD9294, Traes_5BL_87924B626, Traes_2DS_D5428D609, Traes_4BS_4D7C0E7F8, Traes_1BS_351490964, Traes_2BL_B8D0A7061, Traes_2AL_5B4F79969,
Traes_2DL_6E913E1A4, Traes_7DL_343A252DC, TRAES3BF274200010CFD_TG, Traes_2AL_3329B7DF0, Traes_4BS_ACD70539F, Traes_3DL_D3EA68C13, Traes_4BS_0EFD1120D, Traes_4DL_AE5093871, Traes_5DL_B23DF2D78, Traes_1BS_C71876BCB, Traes_4DS_1B340B113, Traes_2DL_14664B8E2, TRAES3BF116800050CFD_g, Traes_5DL_7CC241DA0, Traes_1AL_4F32E27EA, Traes_4DS_191E32A5C, Traes_4DS_4C7DECC91, TRAES3BF178800030CFD_g, Traes_2AL_F46CE5B09, TRAES3BF099000040CFD_g, Traes_4BL_14DF11A72, Traes_4AL_CBF1CEA31, Traes_4DS_D90DFC6A3, Traes_2DL_484074192, Traes_4DL_00E3A86ED,
Traes_5AL_695949F38, Traes_4BL_5286697EE, Traes_7DL_7B14EECCB, Traes_4AS_C381CB1A2, Traes_2BL_B8CB8AE82, Traes_2AL_DDC5BF7F8, Traes_3AL_152A7186A, Traes_7AS_A3CC7900C, Traes_1DS_830C4AC55, Traes_1DL_6ED7A30FD, Traes_4BL_16E113547, Traes_6DL_6B6883C04, Traes_6BS_25CE20434, Traes_5BS_A651F57B9, Traes_5DS_CC0F3E08B, Traes_1AL_123EE6854, EPlTAEG00000009025, Traes_1BS_0CDA191A1, Traes_4DL_6598DAF2E, TRAES3BF062500060CFD_g, Traes_2BS_24B1D487E, TRAES3BF056100010CFD_g, Traes_2BL_FDFB73D87, TRAES3BF084900090CFD_g, EPlTAEG00000006258,
Traes_2BS_FDB1D6573, TRAES3BF082600130CFD_g, Traes_3AL_1B542F920, Traes_6DL_336483178, Traes_2BL_9B714C723, Traes_7AL_05778CC85, TRAES3BF036400010CFD_g, Traes_4DL_81FDCC790, Traes_2DL_1983B702F, Traes_1AS_5FFF090EA, Traes_1BS_DF0A86458, EPlTAEG00000006041, Traes_2AL_FEC6F1D3E, Traes_7AL_B72D3D89F, Traes_1AL_0D9C3AC58, Traes_4DL_FB86582B5, TRAES3BF030000020CFD_g, TRAES3BF073600120CFD_g, TRAES3BF094400030CFD_g, Traes_7DL_9389F543F, Traes_6AL_EF774ECF2, Traes_5AL_67F3722AA, Traes_2BL_A6BE13EEF, Traes_7AL_669D4AE47, Traes_7DL_613F5240E
